Organism: Sulfuricaulis limicola. Proteins placed by automatic annotation (unreviewed entries).

Sub-pathway: cob(II)yrinate a,c-diamide from sirohydrochlorin (anaerobic route)
Step 10 of 10: cobyrinate a,c-diamide synthase (glutamine-hydrolyzing) (EC 6.3.5.11). Genes: cbiA (SCL_1262, A0A1B4XFJ8)
  cob(II)yrinate + 2 L-glutamine + 2 ATP + 2 H2O = cob(II)yrinate a,c diamide + 2 L-glutamate + 2 ADP + 2 phosphate + 2 H(+) [RHEA:26289]

Sub-pathway: adenosylcobalamin from cob(II)yrinate a,c-diamide
Step 2 of 7: corrinoid adenosyltransferase (EC 2.5.1.17). Genes: SCL_1005 (A0A1B4XEU1)
  2 cob(II)alamin + reduced [electron-transfer flavoprotein] + 2 ATP = 2 adenosylcob(III)alamin + 2 triphosphate + oxidized [electron-transfer flavoprotein] + 3 H(+) [RHEA:28671]
  2 cob(II)yrinate a,c diamide + reduced [electron-transfer flavoprotein] + 2 ATP = 2 adenosylcob(III)yrinate a,c-diamide + 2 triphosphate + oxidized [electron-transfer flavoprotein] + 3 H(+) [RHEA:11528]

Sub-pathway: precorrin-2 from uroporphyrinogen III
Step 1 of 1: uroporphyrinogen-III C-methyltransferase (EC 2.1.1.107); precorrin-2 dehydrogenase (EC 1.3.1.76); sirohydrochlorin ferrochelatase (EC 4.99.1.4). Genes: cysG (SCL_1258, A0A1B4XFJ6)
  uroporphyrinogen III + 2 S-adenosyl-L-methionine = precorrin-2 + 2 S-adenosyl-L-homocysteine + H(+) [RHEA:32459]
  precorrin-2 + NAD(+) = sirohydrochlorin + NADH + 2 H(+) [RHEA:15613]
  siroheme + 2 H(+) = sirohydrochlorin + Fe(2+) [RHEA:24360]

Not placed at a step:
Other members. Genes: cobD (SCL_1002, A0A1B4XES9)

Pathway: adenosylcobalamin biosynthesis (cofactor biosynthesis) in Sulfuricaulis limicola.
